Butanoate metabolism - Varroa destructor (honeybee mite)
KEGG pathway vde00650
Organism: Varroa destructor (honeybee mite) (Eukaryotes > Animals > other Arthropods > Chelicerates)
Genes are placed on KEGG's reference pathway by orthology. The organism may not use every step.
Class: Metabolism > Carbohydrate metabolism

GABA (gamma-Aminobutyrate) shunt (module M00027, complete in this genome)
1. L-Glutamate => 4-Aminobutanoate. L-Glutamate <=> 4-Aminobutanoate + CO2 (R00261, EC 4.1.1.15). Catalysed by glutamate decarboxylase: Gad1 (111250725).
2. 4-Aminobutanoate <=> Succinate semialdehyde. 4-Aminobutanoate + 2-Oxoglutarate <=> Succinate semialdehyde + L-Glutamate (R01648, EC 2.6.1.19). Catalysed by 4-aminobutyrate aminotransferase / (S)-3-amino-2-methylpropionate transaminase: Gabat (111252824).
3. Succinate semialdehyde => Succinate. Succinate semialdehyde + NAD+ + H2O <=> Succinate + NADH + H+ (R00713, EC 1.2.1.24). Catalysed by succinate-semialdehyde dehydrogenase: Ssadh (111247789).

Ketone body biosynthesis, acetyl-CoA => acetoacetate/3-hydroxybutyrate/acetone (module M00088, partly present)
1. Acetyl-CoA <=> Acetoacetyl-CoA. 2 Acetyl-CoA <=> CoA + Acetoacetyl-CoA (R00238, EC 2.3.1.9). Catalysed by acetyl-CoA C-acetyltransferase: Acat1 (111247377).
2. Acetoacetyl-CoA + Acetyl-CoA => (S)-3-Hydroxy-3-methylglutaryl-CoA. (S)-3-Hydroxy-3-methylglutaryl-CoA + CoA <=> Acetyl-CoA + H2O + Acetoacetyl-CoA (R01978, EC 2.3.3.10). Catalysed by hydroxymethylglutaryl-CoA synthase: Hmgs (111250359).
3. (S)-3-Hydroxy-3-methylglutaryl-CoA => Acetoacetate + Acetyl-CoA. (S)-3-Hydroxy-3-methylglutaryl-CoA <=> Acetyl-CoA + Acetoacetate (R01360, EC 4.1.3.4). Catalysed by hydroxymethylglutaryl-CoA lyase: Hmgcl (111250015).
4. Acetoacetate <=> (R)-3-Hydroxybutanoate. (R)-3-Hydroxybutanoate + NAD+ <=> Acetoacetate + NADH + H+ (R01361, EC 1.1.1.30). Catalysed by 3-hydroxybutyrate dehydrogenase: 111243348, 111243742, 111244084, 111254904, 111250008.
5. From the product of step 3: Acetoacetate => Acetone. Reaction R01366. No gene is listed for this step.

Further reactions
- Acetoacetate <=> Acetoacetyl-CoA. Succinyl-CoA + Acetoacetate <=> Succinate + Acetoacetyl-CoA (R00410, EC 2.8.3.5). Catalysed by 3-oxoacid CoA-transferase: SCOT (111253934).
- Acetoacetate => Acetoacetyl-CoA. ATP + Acetoacetate + CoA <=> AMP + Diphosphate + Acetoacetyl-CoA (R01357, EC 6.2.1.16). Catalysed by acetoacetyl-CoA synthetase: 111249029.
- Butanoyl-CoA => Crotonoyl-CoA. Butanoyl-CoA + FAD <=> FADH2 + Crotonoyl-CoA (R01175, EC 1.3.8.1). Catalysed by butyryl-CoA dehydrogenase: 111253749, Arc42 (111248657).
- Butanoic acid => Butanoyl-CoA. ATP + Butanoic acid + CoA <=> AMP + Diphosphate + Butanoyl-CoA (R01176, EC 6.2.1.2). Catalysed by medium-chain acyl-CoA synthetase: 111247701, 111248230.
- Crotonoyl-CoA <=> (S)-3-Hydroxybutanoyl-CoA. (S)-3-Hydroxybutanoyl-CoA <=> Crotonoyl-CoA + H2O (R03026, EC 4.2.1.17). Catalysed by enoyl-CoA hydratase: 111249957, 111250036; enoyl-CoA hydratase / long-chain 3-hydroxyacyl-CoA dehydrogenase: Mtpalpha (111250076).
- (S)-3-Hydroxybutanoyl-CoA <=> Acetoacetyl-CoA. (S)-3-Hydroxybutanoyl-CoA + NAD+ <=> Acetoacetyl-CoA + NADH + H+ (R01975, EC 1.1.1.35). Catalysed by 3-hydroxyacyl-CoA dehydrogenase: 111248612.
- 2-Oxoglutarate => 2-Hydroxyglutarate. 2-Hydroxyglutarate + FAD <=> 2-Oxoglutarate + FADH2 (R03534, EC 1.1.99.2). Catalysed by 2-hydroxyglutarate dehydrogenase: L2HGDH (111248653).

Modules complete in this genome
- GABA (gamma-Aminobutyrate) shunt (M00027)
